One subsystem of AGORA2 Lactobacillus sanfranciscensis TMW 1 2137, a genome-scale metabolic model of Lactobacillus sanfranciscensis TMW 1 2137, version 2.01: 4 reactions and 4 genes.
Reactions are grouped by the subsystem they have in other AGORA2 strains.

reaction | equation | compartment | EC | gene rule | PMID
Adenine Phosphoribosyltransferase | Adenine + 5-Phospho-alpha-D-ribose 1-diphosphate => AMP + Diphosphate | cytoplasm | 2.4.2.7, 2.4.2.8 | BGL37_RS00835 | -
Guanine Phosphoribosyltransferase | Guanine + 5-Phospho-alpha-D-ribose 1-diphosphate => GMP + Diphosphate | cytoplasm | 2.4.2.22, 2.4.2.7, 2.4.2.8 | BGL37_RS01795 | -
Hypoxanthine Phosphoribosyltransferase (Hypoxanthine) | Hypoxanthine + 5-Phospho-alpha-D-ribose 1-diphosphate => IMP + Diphosphate | cytoplasm | 2.4.2.8 | BGL37_RS01795 | -
uracil phosphoribosyltransferase | 5-Phospho-alpha-D-ribose 1-diphosphate + uracil => Diphosphate + UMP | cytoplasm | 2.4.2.9 | BGL37_RS05030 and (BGL37_RS00790 or BGL37_RS05030) | -

Genes: BGL37_RS00835, BGL37_RS01795, BGL37_RS05030, BGL37_RS00790

Subsystem: Nucleotide salvage pathway